Regulon: LOC106294499 targets
Species: Brassica oleracea
Database: PlantRegMap
Product: transcription factor MYB57-like
Method: promoter motif matches that lie in conserved elements or pass the FunTFBS conservation filter

Targets with a functional binding site (FunTFBS) (19):
LOC106336821, LOC106301981, LOC106317353, LOC106325703, LOC106344514, LOC106311341, LOC106339603, LOC106309006, LOC106319302, LOC106316615, LOC106340717, LOC106301195, LOC106337161, LOC106329331, LOC106304598, LOC106308122, LOC106301726, LOC106296826, LOC106333725

Targets with a motif in a conserved element (70):
LOC106325997, LOC106301430, LOC106298046, LOC106301378, LOC106311246, LOC106319400, LOC106295924, LOC106308139, LOC106307020, LOC106323287, LOC106335864, LOC106295003, LOC106313011, LOC106317457, LOC106309710, LOC106324294, LOC106307352, LOC106328764, LOC106296153, LOC106306184, LOC106319945, LOC106300639, LOC106327788, LOC106308131, LOC106326906,
LOC106330198, LOC106343398, LOC106316883, LOC106293340, LOC106343047, LOC106311920, LOC106336975, LOC106337582, LOC106327452, LOC106342504, LOC106303469, LOC106325207, LOC106339631, LOC106324787, LOC106309524, LOC106312090, LOC106296377, LOC106307893, LOC106302244, LOC106327718, LOC106328212, LOC106312113, LOC106296384, LOC106299194, LOC106312456,
LOC106316744, LOC106318481, LOC106295286, LOC106308200, LOC106327821, LOC106295704, LOC106316989, LOC106317396, LOC106318599, LOC106292345, LOC106322744, LOC106316724, LOC106325619, LOC106311850, LOC106301153, LOC106329821, LOC106320581, LOC106326655, LOC106292599, LOC106331695
